Lipoprotein biosynthesis (diacylglyceryl transfer) in Hydrogenimonas thermophila

Class: Protein modification. Proteins placed by automatic annotation (unreviewed entries).

Member: phosphatidylglycerol--prolipoprotein diacylglyceryl transferase (EC 2.5.1.145). Genes: lgt (SAMN05216234_1335, A0A1I5SEH1)
  L-cysteinyl-[prolipoprotein] + a 1,2-diacyl-sn-glycero-3-phospho-(1'-sn-glycerol) = an S-1,2-diacyl-sn-glyceryl-L-cysteinyl-[prolipoprotein] + sn-glycerol 1-phosphate + H(+) [RHEA:56712]
